Pathway: Pentose and glucuronate interconversions - Candidatus Saccharibacteria bacterium RAAC3_TM7_1
KEGG pathway sbe00040
Organism: Candidatus Saccharibacteria bacterium RAAC3_TM7_1 (Prokaryotes > Bacteria > Bacteria incertae sedis > unclassified Saccharibacteria)
Projected from a reference pathway through KEGG orthologs, so not all of it need apply to this organism.
Class: Metabolism > Carbohydrate metabolism

Reactions
* UDP-glucose <=> UDP-glucuronate. UDP-glucose + H2O + 2 NAD+ <=> UDP-glucuronate + 2 NADH + 2 H+ (R00286, EC 1.1.1.22). Catalysed by UDPglucose 6-dehydrogenase: RAAC3_TM7C01G0286.
* D-Glucose 1-phosphate => UDP-glucose. UTP + D-Glucose 1-phosphate <=> Diphosphate + UDP-glucose (R00289, EC 2.7.7.9). Catalysed by UTP--glucose-1-phosphate uridylyltransferase: RAAC3_TM7C01G0545, RAAC3_TM7C01G0850.
* D-Ribulose 5-phosphate <=> D-Xylulose 5-phosphate (R01529, EC 5.1.3.1). Catalysed by ribulose-phosphate 3-epimerase: RAAC3_TM7C01G0865.
